Aromatic amino acid biosynthesis in Paucibacter KCTC 42545

Genome GCF_001477625.1 (Betaproteobacteria); 17 of 23 orthologous groups present.

- AroG1, 3-deoxy-D-arabino-heptulosonate 7-phosphate (DAHP) synthase (COG0722; EC 2.5.1.54): AT984_RS09920 (WP_058719957.1, 377 aa), AT984_RS15200 (WP_058720816.1, 376 aa)
  D-erythrose 4-phosphate + phosphoenolpyruvate + H2O = 7-phospho-2-dehydro-3-deoxy-D-arabino-heptonate + phosphate
- AroB, 3-dehydroquinate synthetase (COG0337; EC 4.2.3.4): AT984_RS23635 (WP_058720775.1, 373 aa)
  7-phospho-2-dehydro-3-deoxy-D-arabino-heptonate = 3-dehydroquinate + phosphate
- AroQ, 3-dehydroquinate dehydratase (COG0757; EC 4.2.1.10): AT984_RS14300 (WP_058720669.1, 152 aa)
  3-dehydroquinate = 3-dehydroshikimate + H2O
- AroE, Shikimate 5-dehydrogenase (COG0169; EC 1.1.1.25): AT984_RS14280 (WP_058720666.1, 288 aa)
  shikimate + NADP(+) = 3-dehydroshikimate + NADPH + H(+)
- AroK, Shikimate kinase (COG0703; EC 2.7.1.71): AT984_RS23640 (WP_058720776.1, 196 aa)
  shikimate + ATP = 3-phosphoshikimate + ADP + H(+)
- AroA, 5-enolpyruvylshikimate-3-phosphate synthase (COG0128; EC 2.5.1.19): AT984_RS05635 (WP_058719251.1, 699 aa)
  3-phosphoshikimate + phosphoenolpyruvate = 5-O-(1-carboxyvinyl)-3-phosphoshikimate + phosphate
- AroC, Chorismate synthase (COG0082; EC 4.2.3.5): AT984_RS07810 (WP_058719615.1, 368 aa)
  5-O-(1-carboxyvinyl)-3-phosphoshikimate = chorismate + phosphate
- PheA, Chorismate mutase (COG1605; EC 5.4.99.5): AT984_RS05645 (WP_058719253.1, 374 aa)
  chorismate = prephenate
- PheA2, Prephenate dehydratase (COG0077; EC 4.2.1.51): AT984_RS05645 (WP_058719253.1, 374 aa)
  prephenate + H(+) = 3-phenylpyruvate + CO2 + H2O
- TyrA, Prephenate dehydrogenase (COG0287; EC 1.3.1.12): AT984_RS05640 (WP_058719252.1, 292 aa)
  prephenate + NAD(+) = 3-(4-hydroxyphenyl)pyruvate + CO2 + NADH
- TrpE, Anthranilate/para-aminobenzoate synthases component I (COG0147): AT984_RS10940 (WP_082679955.1, 632 aa), AT984_RS21655 (WP_058722532.1, 499 aa)
- PabA, Anthranilate/para-aminobenzoate synthase component II (glutamine amidotransferase) (COG0512): AT984_RS21660 (WP_058721877.1, 194 aa)
- TrpD, Anthranilate phosphoribosyltransferase glycosyltransferase domain (COG0547; EC 2.4.2.18): AT984_RS13690 (WP_058720566.1, 306 aa), AT984_RS21670 (WP_058721879.1, 346 aa)
  N-(5-phospho-beta-D-ribosyl)anthranilate + diphosphate = 5-phospho-alpha-D-ribose 1-diphosphate + anthranilate
- TrpF, Phosphoribosylanthranilate isomerase (COG0135; EC 5.3.1.24): AT984_RS09070 (WP_058722195.1, 214 aa)
  N-(5-phospho-beta-D-ribosyl)anthranilate = 1-(2-carboxyphenylamino)-1-deoxy-D-ribulose 5-phosphate
- TrpC, Indole-3-glycerol phosphate synthase (COG0134; EC 4.1.1.48): AT984_RS21680 (WP_058721881.1, 262 aa)
  1-(2-carboxyphenylamino)-1-deoxy-D-ribulose 5-phosphate + H(+) = (1S,2R)-1-C-(indol-3-yl)glycerol 3-phosphate + CO2 + H2O
- TrpA, Tryptophan synthase alpha chain (COG0159; EC 4.2.1.20): AT984_RS09060 (WP_058719816.1, 265 aa)
  (1S,2R)-1-C-(indol-3-yl)glycerol 3-phosphate + L-serine = D-glyceraldehyde 3-phosphate + L-tryptophan + H2O
- TrpB, Tryptophan synthase beta chain (COG0133; EC 4.2.1.20): AT984_RS09065 (WP_058719817.1, 436 aa)
  (1S,2R)-1-C-(indol-3-yl)glycerol 3-phosphate + L-serine = D-glyceraldehyde 3-phosphate + L-tryptophan + H2O
Not found in this genome: AroGA (COG2876), AroG2 (COG3200), AroD (COG0710), AroK2 (COG1685), AroH (COG4401), TrpB2 (COG1350)
